Organism: Haploplasma axanthum NCTC10138, genome GCF_900660745.1 (Mycoplasmota); 10 of 21 orthologous groups of one pathway present.

- TufA, Translation elongation factor EF-Tu, a GTPase (COG0050): EXC62_RS02755 (WP_026390661.1, 394 aa)
- Pth, Peptidyl-tRNA hydrolase (COG0193; EC 3.1.1.29): EXC62_RS00515 (WP_026390716.1, 189 aa)
  an N-acyl-L-alpha-aminoacyl-tRNA + H2O = an N-acyl-L-amino acid + a tRNA + H(+)
- PrfA, Protein chain release factor RF1 (COG0216): EXC62_RS02915 (WP_162140275.1, 354 aa)
- Efp, Translation elongation factor P (EF-P)/translation initiation factor 5A (eIF-5A) (COG0231): EXC62_RS05250 (WP_026390024.1, 187 aa)
- Tsf, Translation elongation factor EF-Ts (COG0264): EXC62_RS02980 (WP_026390892.1, 293 aa)
- InfC, Translation initiation factor IF-3 (COG0290): EXC62_RS06190 (WP_026391131.1, 175 aa)
- InfA, Translation initiation factor IF-1 (COG0361): EXC62_RS02270 (WP_026390646.1, 72 aa)
- FusA, Translation elongation factor EF-G, a GTPase (COG0480): EXC62_RS02750 (WP_026390660.1, 690 aa), EXC62_RS06440 (WP_026389858.1, 639 aa), EXC62_RS07540 (WP_026390276.1, 684 aa)
- InfB, Translation initiation factor IF-2, a GTPase (COG0532): EXC62_RS04290 (WP_035375590.1, 608 aa)
- PrfB, Protein chain release factor PrfB (COG1186): EXC62_RS04340 (WP_026390168.1, 364 aa)
Not found in this genome: SUI1 (COG0023), SUI2 (COG1093), GCD2 (COG1184), eRF1 (COG1503), GCD7 (COG1601), TIF6 (COG1976), EFB1 (COG2092), SelB (COG3276), PrfC (COG4108), TEF1 (COG5256), GCD11 (COG5257)

Pathway or system: Translation factors.
